One subsystem of EMBL GEMs Caballeronia concitans, a genome-scale metabolic model of Caballeronia concitans: 142 reactions and 138 genes.
The model file names no subsystems; reactions are grouped by the subsystem or pathway that their identifiers have in BiGG, VMH, KEGG or MetaCyc, so a group may be only a fragment of its pathway.

- Chorismate + L-Glutamine → 4-amino-4-deoxychorismate + L-Glutamate in the cytosol. 4-amino-4-deoxychorismate synthase (EC 2.6.1.85), encoded by WP_040053240.1.
- 4-amino-4-deoxychorismate → 4-Aminobenzoate + H+ + Pyruvate in the cytosol. 4-aminobenzoate synthase (EC 4.1.3.38), encoded by WP_040048493.1 or WP_040053240.1.
- 4-Aminobenzoate + 6-hydroxymethyl-dihydropterin pyrophosphate → Dihydropteroate + Diphosphate in the cytosol. Dihydropteroate synthase (EC 2.5.1.15), encoded by WP_087128693.1.
- ATP + Dihydropteroate + L-Glutamate → ADP + 7,8-Dihydrofolate + H+ + Phosphate in the cytosol. Dihydrofolate synthase (EC 6.3.2.17), encoded by WP_040049968.1.
- 7,8-Dihydrofolate + H+ + NADPH ⇌ NADP+ + 5,6,7,8-Tetrahydrofolate in the cytosol. Dihydrofolate reductase (EC 1.5.1.3), encoded by WP_040051361.1.
- Glyceraldehyde 3-phosphate + H+ + Pyruvate → CO2 + 1-deoxy-D-xylulose 5-phosphate in the cytosol. 1-deoxy-D-xylulose 5-phosphate synthase (EC 2.2.1.7), encoded by WP_040050290.1.
- 1-deoxy-D-xylulose 5-phosphate + H+ + NADPH → 2-C-methyl-D-erythritol 4-phosphate + NADP+ in the cytosol. 1-deoxy-D-xylulose reductoisomerase (EC 1.1.1.267), encoded by WP_040049396.1.
- 2-C-methyl-D-erythritol 4-phosphate + CTP + H+ → 4-(cytidine 5'-diphospho)-2-C-methyl-D-erythritol + Diphosphate in the cytosol. 2-C-methyl-D-erythritol 4-phosphate cytidylyltransferase (EC 2.7.7.60), encoded by WP_040048529.1.
- 4-(cytidine 5'-diphospho)-2-C-methyl-D-erythritol + ATP → 2-phospho-4-(cytidine 5'-diphospho)-2-C-methyl-D-erythritol + ADP + H+ in the cytosol. 4-(cytidine 5'-diphospho)-2-C-methyl-D-erythritol kinase (EC 2.7.1.148), encoded by WP_040053047.1.
- 2-phospho-4-(cytidine 5'-diphospho)-2-C-methyl-D-erythritol → 2-C-methyl-D-erythritol 2,4-cyclodiphosphate + CMP in the cytosol. 2-C-methyl-D-erythritol 2,4-cyclodiphosphate synthase (EC 4.6.1.12), encoded by WP_040048528.1.
- 2-C-methyl-D-erythritol 2,4-cyclodiphosphate + NADH → 1-hydroxy-2-methyl-2-(E)-butenyl 4-diphosphate + H2O + NAD+ in the cytosol. 2C-methyl-D-erythritol 2,4 cyclodiphosphate dehydratase, encoded by WP_040050135.1 or WP_040051057.1.
- H+ + 1-hydroxy-2-methyl-2-(E)-butenyl 4-diphosphate + NADH → Dimethylallyl diphosphate + H2O + NAD+ in the cytosol. 1-hydroxy-2-methyl-2-(E)-butenyl 4-diphosphate reductase (dmpp) (EC 1.17.1.2), encoded by WP_040051332.1 or WP_040051737.1.
- Dimethylallyl diphosphate + Isopentenyl diphosphate → Geranyl diphosphate + Diphosphate in the cytosol. Dimethylallyltranstransferase (EC 2.5.1.1), encoded by WP_040050289.1.
- Geranyl diphosphate + Isopentenyl diphosphate → Farnesyl diphosphate + Diphosphate in the cytosol. Geranyltranstransferase (EC 2.5.1.10), encoded by WP_040049593.1 or WP_040050289.1.
- Farnesyl diphosphate + H2O + Protoheme → Heme O + Diphosphate in the cytosol. Heme O synthase (EC 2.5.1.-), encoded by WP_040053072.1.
- Farnesyl diphosphate + 5 Isopentenyl diphosphate → All-trans-Octaprenyl diphosphate + 5 Diphosphate in the cytosol. Octaprenyl pyrophosphate synthase (EC 2.5.1.90), encoded by WP_040050516.1.
- 1,4-Dihydroxy-2-naphthoate + All-trans-Octaprenyl diphosphate → 2-Demethylmenaquinone 8 + CO2 + H+ + Diphosphate in the cytosol. 1,4-dihydroxy-2-naphthoate octaprenyltransferase, no gene assigned.
- 2-Demethylmenaquinone 8 + S-Adenosyl-L-methionine → S-Adenosyl-L-homocysteine + H+ + Menaquinone 8 in the cytosol. S-adenosylmethione:2-demethylmenaquinone methyltransferase, encoded by WP_040051192.1 or WP_040052515.1 or WP_040053005.1.
- L-Aspartate + Menaquinone 8 → H+ + Iminoaspartate + Menaquinol 8 in the cytosol. L-aspartate oxidase, encoded by WP_040051946.1.
- Dihydroxyacetone phosphate + Iminoaspartate → 2 H2O + Phosphate + Quinolinate in the cytosol. Quinolinate synthase (EC 2.5.1.72), encoded by WP_040051733.1.
- 2 H+ + 5-Phospho-alpha-D-ribose 1-diphosphate + Quinolinate → CO2 + Nicotinate D-ribonucleotide + Diphosphate in the cytosol. Nicotinate-nucleotide diphosphorylase (carboxylating) (EC 2.4.2.19), encoded by WP_040051734.1.
- 4-Hydroxybenzoate + All-trans-Octaprenyl diphosphate → 3-Octaprenyl-4-hydroxybenzoate + Diphosphate in the cytosol. Hydroxybenzoate octaprenyltransferase (EC 2.5.1.39), encoded by WP_040052944.1.
- 3-Octaprenyl-4-hydroxybenzoate + H+ → 2-Octaprenylphenol + CO2 in the cytosol. Octaprenyl-hydroxybenzoate decarboxylase (EC 4.1.1.98), encoded by WP_040048977.1 or WP_040048993.1 or WP_040050004.1 or WP_040051861.1 or (WP_040048977.1 and WP_040051861.1) or (WP_040050004.1 and WP_040051861.1).
- 2-Octaprenylphenol + 0.5 O2 → 2-Octaprenyl-6-hydroxyphenol in the cytosol. 2-Octaprenylphenol hydroxylase, encoded by WP_040053002.1.
- Farnesyl diphosphate + 8 Isopentenyl diphosphate → 8 Diphosphate + Undecaprenyl diphosphate in the cytosol. Undecaprenyl diphosphate synthase (EC 2.5.1, 2.5.1.31, 2.5.1.), encoded by WP_040049394.1.
- H+ + 1-hydroxy-2-methyl-2-(E)-butenyl 4-diphosphate + NADH → H2O + Isopentenyl diphosphate + NAD+ in the cytosol. 1-hydroxy-2-methyl-2-(E)-butenyl 4-diphosphate reductase (ipdp) (EC 1.17.1.2), encoded by WP_040051332.1 or WP_040051737.1.
- 1-deoxy-D-xylulose 5-phosphate + NAD+ + O-Phospho-4-hydroxy-L-threonine → CO2 + H+ + 2 H2O + NADH + Pyridoxine 5'-phosphate + Phosphate in the cytosol. Pyridoxine 5'-phosphate synthase, encoded by WP_040053503.1 or (WP_040051412.1 and WP_087128574.1).
- O2 + Pyridoxine 5'-phosphate → Hydrogen peroxide + Pyridoxal 5'-phosphate in the cytosol. Pyridoxine 5'-phosphate oxidase (EC 1.4.3.5), encoded by WP_040048599.1 or WP_087128538.1.
- D-Alanine + Pyridoxal 5'-phosphate → Pyridoxamine 5'-phosphate + Pyruvate in the cytosol. D-alanine transaminase, encoded by WP_040049425.1 or WP_087128559.1 or (WP_040049425.1 and WP_087128559.1).
- H2O + Pyridoxamine 5'-phosphate → Phosphate + Pyridoxamine in the cytosol. Hypothetical enyme (EC 3.1.3.74), no gene assigned.
- ATP + Pyridoxamine → ADP + H+ + Pyridoxamine 5'-phosphate in the cytosol. Pyridoxamine kinase (EC 2.7.1.35), encoded by WP_040052200.1.
- H2O + O2 + Pyridoxamine 5'-phosphate → Hydrogen peroxide + Ammonium + Pyridoxal 5'-phosphate in the cytosol. Pyridoxamine 5'-phosphate oxidase (EC 1.4.3.5), encoded by WP_040048599.1 or WP_087128538.1.
- L-Alanine + Pyridoxal 5'-phosphate → Pyridoxamine 5'-phosphate + Pyruvate in the cytosol. Alanine transaminase, encoded by WP_040049425.1 or WP_087128559.1 or (WP_040049425.1 and WP_087128559.1).
- H2O + Pyridoxal 5'-phosphate → Phosphate + Pyridoxal in the cytosol. Pyridoxal 5-phosphate phosphatase (EC 3.1.3.74), encoded by WP_040052200.1 or WP_052450042.1 or WP_087127788.1.
- ATP + Pyridoxal → ADP + H+ + Pyridoxal 5'-phosphate in the cytosol. Pyridoxal kinase (EC 2.7.1.35), encoded by WP_040052200.1.
- H2O + Pyridoxine 5'-phosphate → Phosphate + Pyridoxine in the cytosol. Pyridoxine 5-phosphate phosphatase (EC 3.1.3.74), encoded by WP_040052200.1 or WP_052450042.1.
- ATP + Pyridoxine → ADP + H+ + Pyridoxine 5'-phosphate in the cytosol. Pyridoxine kinase (EC 2.7.1.35), encoded by WP_040052200.1.
- ATP + L-Cysteine + 1-deoxy-D-xylulose 5-phosphate + L-Tyrosine → 4-Methyl-5-(2-phosphoethyl)-thiazole + L-Alanine + AMP + CO2 + H+ + H2O + Diphosphate + 4-Hydroxy-benzyl alcohol in the cytosol. Thiazole phosphate synthesis, encoded by WP_040050429.1 or WP_040051185.1.
- 2-Methyl-4-amino-5-hydroxymethylpyrimidine diphosphate + 4-Methyl-5-(2-phosphoethyl)-thiazole + H+ → Diphosphate + Thiamin monophosphate in the cytosol. Thiamine-phosphate diphosphorylase (EC 2.5.1.3), encoded by WP_040049368.1 or WP_084592867.1.
- ATP + Thiamin monophosphate → ADP + Thiamine diphosphate in the cytosol. Thiamine-phosphate kinase (EC 2.7.4.16), encoded by WP_040051185.1.
- H2O + Thiamine diphosphate → H+ + Phosphate + Thiamin monophosphate in the cytosol. Thiamin pyrophosphatase (EC 3.6.1.15), encoded by WP_040053248.1.
- ATP + L-Cysteine + L-Glutamate → ADP + Gamma-L-Glutamyl-L-cysteine + H+ + Phosphate in the cytosol. Gamma-glutamylcysteine synthetase (EC 6.3.2.2), encoded by WP_040052790.1.
- ATP + Gamma-L-Glutamyl-L-cysteine + Glycine → ADP + Reduced glutathione + H+ + Phosphate in the cytosol. Glutathione synthetase (EC 6.3.2.3), encoded by WP_040053092.1.
- Formaldehyde + Reduced glutathione ⇌ Hydroxymethylglutathione in the cytosol. Formaldehyde glutathione ligase (spontaneous) (EC 4.4.1.22), spontaneous (no gene).
- Hydroxymethylglutathione + NAD+ ⇌ S-Formylglutathione + H+ + NADH in the cytosol. Formaldehyde dehydrogenase (EC 1.1.1, 1.1.1.284), encoded by WP_035961252.1.
- S-Formylglutathione + H2O → Formate + Reduced glutathione + H+ in the cytosol. S-Formylglutathione hydralase (EC 3.1.2.12), encoded by WP_040053425.1.
- Oxidized glutathione + H+ + NADPH ⇌ 2 Reduced glutathione + NADP+ in the cytosol. Glutathione oxidoreductase (EC 1.8.1.7), encoded by WP_040048434.1.
- ATP + L-Glutamate + TRNA (Glu) → AMP + L-Glutamyl-tRNA(Glu) + Diphosphate in the cytosol. Glutamyl-tRNA synthetase (EC 6.1.1.24), encoded by WP_040048847.1 or WP_040050911.1 or WP_040053579.1.
- L-Glutamyl-tRNA(Glu) + H+ + NADPH → L-Glutamate 1-semialdehyde + NADP+ + TRNA (Glu) in the cytosol. Glutamyl-tRNA reductase (EC 1.2.1.70), encoded by WP_040050008.1.
- L-Glutamate 1-semialdehyde ⇌ 5-Amino-4-oxopentanoate in the cytosol. Glutamate-1-semialdehyde aminotransferase (EC 5.4.3.8), encoded by WP_040051870.1.
- 2 5-Amino-4-oxopentanoate → H+ + 2 H2O + Porphobilinogen in the cytosol. Porphobilinogen synthase (EC 4.2.1.24), encoded by WP_040050459.1.
- H2O + 4 Porphobilinogen → Hydroxymethylbilane + 4 Ammonium in the cytosol. Hydroxymethylbilane synthase (EC 4.3.1.8), encoded by WP_040051800.1.
- Hydroxymethylbilane → H2O + Uroporphyrinogen III in the cytosol. Uroporphyrinogen-III synthase (EC 4.2.1.75), no gene assigned.
- 2 S-Adenosyl-L-methionine + Uroporphyrinogen III → 2 S-Adenosyl-L-homocysteine + Dihydrosirohydrochlorin + H+ in the cytosol. Uroporphyrinogen methyltransferase (EC 2.1.1.107), encoded by WP_040051801.1 or WP_040051949.1 or WP_040052139.1.
- Dihydrosirohydrochlorin + NAD+ → H+ + NADH + Sirohydrochlorin in the cytosol. Sirohydrochlorin dehydrogenase (NAD) (EC 1.3.1.76), encoded by WP_040051949.1.
- Fe2+ + Sirohydrochlorin → 3 H+ + Siroheme in the cytosol. Sirohydrochlorin ferrochelatase (EC 4.99.1.4), encoded by WP_040051949.1.
- 4 H+ + Uroporphyrinogen III → 4 CO2 + Coproporphyrinogen III in the cytosol. Uroporphyrinogen decarboxylase (uroporphyrinogen III) (EC 4.1.1.37), encoded by WP_040052838.1.
- Coproporphyrinogen III + 2 H+ + O2 → 2 CO2 + 2 H2O + Protoporphyrinogen IX in the cytosol. Coproporphyrinogen oxidase (O2 required) (EC 1.3.3.3), encoded by WP_040048837.1.
- 1.5 O2 + Protoporphyrinogen IX → 3 H2O + Protoporphyrin in the cytosol. Protoporphyrinogen oxidase (aerobic) (EC 1.3.3.4), encoded by WP_040050006.1 or WP_087128591.1.
- Fe2+ + Protoporphyrin → 2 H+ + Protoheme in the cytosol. Ferrochelatase (EC 4.99.1.1), encoded by WP_040052928.1.
- 2 S-Adenosyl-L-methionine + Coproporphyrinogen III → 2 CO2 + 2 5'-Deoxyadenosine + 2 L-Methionine + Protoporphyrinogen IX in the cytosol. Oxygen Independent coproporphyrinogen-III oxidase (EC 1.3.99.22), encoded by WP_040051826.1 or WP_040051963.1.
- 5'-Deoxyadenosine + H2O → 5'-deoxyribose + Adenine in the cytosol. 5'-deoxyadenosine nuclosidase, encoded by WP_084592981.1.
- L-Glutamate + 2-Oxo-3-hydroxy-4-phosphobutanoate ⇌ 2-Oxoglutarate + O-Phospho-4-hydroxy-L-threonine in the cytosol. O-Phospho-4-hydroxy-L-threonine:2-oxoglutarate aminotransferase (EC 2.6.1.52), encoded by WP_087128265.1.
- 2-Demethylmenaquinol 8 + S-Adenosyl-L-methionine → S-Adenosyl-L-homocysteine + H+ + Menaquinol 8 in the cytosol. S-adenosylmethione:2-demthylmenaquinole methyltransferase (menaquinone 8) (EC 2.1.1.163), encoded by WP_040053005.1.
- 5-amino-1-(5-phospho-D-ribosyl)imidazole + H2O + NAD+ → 4-Amino-2-methyl-5-phosphomethylpyrimidine + 2 Formate + 3 H+ + NADH in the cytosol. 4-amino-2-methyl-5-phosphomethylpyrimidine synthetase, encoded by WP_040048818.1.
- 4-Amino-2-methyl-5-phosphomethylpyrimidine + ATP → 2-Methyl-4-amino-5-hydroxymethylpyrimidine diphosphate + ADP in the cytosol. Phosphomethylpyrimidine kinase (EC 2.7.4.7), encoded by WP_040049367.1 or WP_087128367.1.
- 2-Methyl-4-amino-5-hydroxymethylpyrimidine diphosphate + H2O → 4-Amino-2-methyl-5-phosphomethylpyrimidine + H+ + Phosphate in the cytosol. 2-Methyl-4-amino-5-hydroxymethylpyrimidine diphosphatase, encoded by WP_040053248.1 or WP_087127788.1.
- L-Aspartate + H+ → Beta-Alanine + CO2 in the cytosol. Aspartate 1-decarboxylase (EC 4.1.1.15), encoded by WP_040051783.1.
- Beta-Alanine + ATP + (R)-Pantoate → AMP + H+ + (R)-Pantothenate + Diphosphate in the cytosol. Pantothenate synthase (EC 6.3.2.1), encoded by WP_040051784.1.
- ATP + (R)-Pantothenate → D-4'-Phosphopantothenate + ADP + H+ in the cytosol. Pantothenate kinase (EC 2.7.1.33), encoded by WP_087127822.1.
- D-4'-Phosphopantothenate + CTP + L-Cysteine → N-((R)-4-Phosphopantothenoyl)-L-cysteine + CMP + H+ + Diphosphate in the cytosol. Phosphopantothenate-cysteine ligase (EC 6.3.2.5), encoded by WP_040051725.1.
- N-((R)-4-Phosphopantothenoyl)-L-cysteine + H+ → CO2 + Pantetheine 4'-phosphate in the cytosol. Phosphopantothenoylcysteine decarboxylase (EC 4.1.1.36), encoded by WP_040051725.1.
- ATP + H+ + Pantetheine 4'-phosphate → Dephospho-CoA + Diphosphate in the cytosol. Pantetheine-phosphate adenylyltransferase (EC 2.7.7.3), encoded by WP_040053054.1.
- ATP + Dephospho-CoA → ADP + CoA + H+ in the cytosol. Dephospho-CoA kinase (EC 2.7.1.24), encoded by WP_040050511.1.
- L-Aspartate + Ubiquinone-8 → H+ + Iminoaspartate + Ubiquinol-8 in the cytosol. L-aspartate oxidase, encoded by WP_040051946.1.
- L-Aspartate + Fumarate → H+ + Iminoaspartate + Succinate in the cytosol. L-aspartate oxidase (EC 1.5.99), encoded by WP_040051946.1.
- L-Aspartate + O2 → H+ + Hydrogen peroxide + Iminoaspartate in the cytosol. L-aspartate oxidase (EC 1.4.3.16), encoded by WP_040051946.1.
- L-Cysteine + Dethiobiotin → L-Alanine + Biotin + 2 H+ in the cytosol. Biotin synthase (ala-L producing), encoded by WP_087127784.1.
- Dethiobiotin + 2 Sulfur ⇌ Biotin + Hydrogen sulfide in the cytosol. Biotin synthase (EC 2.8.1.6), no gene assigned.
- S-Adenosyl-L-methionine + Dethiobiotin + Sulfur → Biotin + 5'-Deoxyadenosine + H+ + L-Methionine in the cytosol. Biotin synthase (EC 2.8.1.6), encoded by WP_087127784.1.
- Chorismate → 4-Hydroxybenzoate + Pyruvate in the cytosol. Chorismate pyruvate lyase (EC 4.1.3.40), encoded by WP_040048871.1.
- GTP + H2O → Cyclic pyranopterin monophosphate + Diphosphate in the cytosol. Cyclic pyranopterin monophosphate synthase (EC 4.1.99.18), no gene assigned.
- Cyclic pyranopterin monophosphate + Cu2+ + 2 MoaD Protein with thiocarboxylate → 5 H+ + 2 MoaD Protein with carboxylate + Molybdopterin in the cytosol. Molybdopterin synthase, encoded by WP_040050162.1 and WP_040050163.1.
- ATP + H+ + MoaD Protein with carboxylate → MoaD Protein with bound AMP + Diphosphate in the cytosol. Molybdopterin synthase sulfurylase, encoded by WP_087127841.1 or WP_087128536.1.
- IscS with bound sulfur + MoaD Protein with bound AMP + NADH → AMP + IscS sulfur acceptor protein + MoaD Protein with thiocarboxylate + NAD+ in the cytosol. MoaD sulfuration (nadh, assumed), encoded by WP_040050163.1 and WP_040050917.1.
- L-Cysteine + IscS sulfur acceptor protein → L-Alanine + IscS with bound sulfur in the cytosol. ISC Cysteine desulfuration, encoded by WP_040050917.1.
- [2Fe-1S] desulfurated iron-sulfur cluster + IscS with bound sulfur + IscU scaffold protein → 4 H+ + IscS sulfur acceptor protein + IscU with bound [2Fe-2S] cluster in the cytosol. ISC [2Fe-2S] regeneration, encoded by WP_040050916.1 and WP_040050917.1.
- FADH2 + 2 Fe2+ + 2 IscS with bound sulfur + IscU with bound [2Fe-2S] cluster → FAD + 6 H+ + 2 IscS sulfur acceptor protein + IscU with two bound [2Fe-2S] clusters in the cytosol. ISC [2Fe-2S] Synthesis II, encoded by WP_040050451.1 and WP_040050916.1 and WP_040050917.1.
- FADH2 + 2 H+ + IscU with two bound [2Fe-2S] clusters → FAD + IscU with bound [4Fe-4S] cluster in the cytosol. ISC [4Fe-4S] Reduction, encoded by WP_040050916.1.
- 4 H+ + IscU with bound [4Fe-4S] cluster → [4Fe-4S] iron-sulfur cluster + IscU scaffold protein in the cytosol. ISC [4Fe-4S] Transfer, encoded by WP_040050916.1 and WP_040050933.1.
- [4Fe-4S] iron-sulfur cluster + 2 S-Adenosyl-L-methionine + H+ + NAD+ + Octanoate (protein bound) → [2Fe-2S] iron-sulfur cluster + 2 5'-Deoxyadenosine + 2 Fe2+ + Lipoate (protein bound) + 2 L-Methionine + NADH in the cytosol. Lipoate synthase, encoded by WP_040053100.1.
- [2Fe-2S] iron-sulfur cluster + S-Adenosyl-L-methionine + Dethiobiotin → [2Fe-1S] desulfurated iron-sulfur cluster + Biotin + 5'-Deoxyadenosine + H+ + L-Methionine in the cytosol. Biotin synthase, encoded by WP_087127784.1.
- 4 H+ + IscU with bound [2Fe-2S] cluster → [2Fe-2S] iron-sulfur cluster + IscU scaffold protein in the cytosol. ISC [2Fe-2S] Transfer, encoded by WP_040050916.1 and WP_040050933.1.
- ATP + H+ + Molybdopterin → Adenylated molybdopterin + Diphosphate in the cytosol. Molybdopterin adenylyltransferase (EC 2.7.7.75), encoded by WP_087128224.1.
- Molybdenum cofactor + Adenylated molybdopterin → AMP + Bis-molybdenum cofactor + Cu2+ in the cytosol. Bis-molybdenum cofactor synthase, encoded by WP_087128195.1.
- Bis-molybdenum cofactor + GTP + H+ → Bis-molybdopterin mono-guanine dinucleotide + Diphosphate in the cytosol. Bis-molybdopterin guanine dinucleotide synthase (single GDP), encoded by WP_040052112.1 or WP_040052990.1 or WP_087128193.1 or (WP_040052112.1 and WP_087128193.1).
- Bis-molybdopterin mono-guanine dinucleotide + GTP + H+ → Bis-molybdopterin guanine dinucleotide + Diphosphate in the cytosol. Bis-molybdopterin guanine dinucleotide synthase, encoded by WP_040052112.1 or WP_040052990.1 or WP_087128193.1 or (WP_040052112.1 and WP_087128193.1).
- 2 H+ + Molybdate + Adenylated molybdopterin → AMP + Cu2+ + H2O + Molybdenum cofactor in the cytosol. Molybdenum cofactor synthase, encoded by WP_087128195.1.
- D-Ribulose 5-phosphate → 3,4-dihydroxy-2-butanone 4-phosphate + Formate + H+ in the cytosol. 3,4-Dihydroxy-2-butanone-4-phosphate synthase (EC 4.1.99.12), encoded by WP_040051041.1 or WP_040051866.1.
- 4-(1-D-Ribitylamino)-5-aminouracil + 3,4-dihydroxy-2-butanone 4-phosphate → 6,7-Dimethyl-8-(1-D-ribityl)lumazine + 2 H2O + Phosphate in the cytosol. Riboflavin synthase (EC 2.5.1.78), encoded by WP_040051865.1.
- 2 6,7-Dimethyl-8-(1-D-ribityl)lumazine → 4-(1-D-Ribitylamino)-5-aminouracil + Riboflavin in the cytosol. Riboflavin synthase (EC 2.5.1.9), encoded by WP_040051865.1 or WP_040051868.1.
- ATP + Riboflavin → ADP + FMN + H+ in the cytosol. Riboflavin kinase (EC 2.7.1.26), encoded by WP_040051728.1 or WP_052450188.1.
- ATP + FMN + H+ → FAD + Diphosphate in the cytosol. FMN adenylyltransferase (EC 2.7.7.2), encoded by WP_040051728.1.
- FMN + H+ + NADH → Reduced FMN + NAD+ in the cytosol. FMN reductase (EC 1.5.1.42), encoded by WP_040049675.1.
- H+ + O-Succinylbenzoyl-CoA → 1,4-dihydroxy-2-napthoyl-CoA + H2O in the cytosol. 1,4-dihydroxy-2-napthoyl-CoA synthase, no gene assigned.
- 1,4-dihydroxy-2-napthoyl-CoA + H2O → CoA + 1,4-Dihydroxy-2-naphthoate + H+ in the cytosol. 1,4-dihydroxy-2-napthoyl-CoA thioesterase, encoded by WP_087128562.1.
- D-Erythrose 4-phosphate + H2O + NAD+ ⇌ 4-Phospho-D-erythronate + 2 H+ + NADH in the cytosol. Erythrose 4-phosphate dehydrogenase (EC 1.2.1.72), no gene assigned.
- 4-Phospho-D-erythronate + NAD+ ⇌ H+ + NADH + 2-Oxo-3-hydroxy-4-phosphobutanoate in the cytosol. Erythronate 4-phosphate (4per) dehydrogenase (EC 1.1.1.290), encoded by WP_040053624.1.
- FAD + H+ + NADH → FADH2 + NAD+ in the cytosol. FAD reductase (EC 1.5.1.45), encoded by WP_040049369.1 or WP_087128869.1.
- ATP + GDP → AMP + H+ + Guanosine 3',5'-bis(diphosphate) in the cytosol. GDP diphosphokinase (EC 2.7.6.5), encoded by WP_040049339.1 or WP_087127933.1.
- H2O + Guanosine 3',5'-bis(diphosphate) → GDP + Diphosphate in the cytosol. Guanosine-3',5'-bis(diphosphate) 3'-diphosphatase (EC 3.1.7.2), encoded by WP_087127933.1.
- Reduced glutathione + H2O → Cys-Gly + L-Glutamate in the periplasm. Glutathione hydralase (periplasmic) (EC 3.4.19, 3.4.19.13), encoded by WP_040050974.1.
- GTP + H2O → 2-Amino-4-hydroxy-6-(erythro-1,2,3-trihydroxypropyl)dihydropteridine triphosphate + Formate + H+ in the cytosol. GTP cyclohydrolase I (EC 3.5.4.16), encoded by WP_040050291.1 or WP_040050345.1.
- 2-Amino-4-hydroxy-6-(erythro-1,2,3-trihydroxypropyl)dihydropteridine triphosphate + H2O → Dihydroneopterin monophosphate + H+ + Diphosphate in the cytosol. Dihydroneopterin triphosphate pyrophosphatase (EC 3.6.1.67), encoded by WP_040050520.1 or WP_040051457.1 or WP_040052629.1 or WP_040052997.1 or WP_087128654.1.
- Dihydroneopterin monophosphate + H2O → Dihydroneopterin + Phosphate in the cytosol. Dihydroneopterin monophosphate dephosphorylase (EC 3.6.1.-), encoded by WP_040050520.1 or WP_040052629.1.
- Dihydroneopterin ⇌ 6-hydroxymethyl dihydropterin + Glycolaldehyde in the cytosol. Dihydroneopterin aldolase reversible (EC 4.1.2.25), encoded by WP_040049652.1.
- 6-hydroxymethyl dihydropterin + ATP → 6-hydroxymethyl-dihydropterin pyrophosphate + AMP + H+ in the cytosol. 6-hydroxymethyl-dihydropterin pyrophosphokinase (EC 2.7.6.3), encoded by WP_040052898.1.
- GTP + 3 H2O → 2,5-Diamino-6-(ribosylamino)-4-(3H)-pyrimidinone 5'-phosphate + Formate + 2 H+ + Diphosphate in the cytosol. GTP cyclohydrolase II (25drapp) (EC 3.5.4.25), encoded by WP_040051041.1.
- 2,5-Diamino-6-(ribosylamino)-4-(3H)-pyrimidinone 5'-phosphate + H+ + H2O → 5-Amino-6-(5'-phosphoribosylamino)uracil + Ammonium in the cytosol. Diaminohydroxyphosphoribosylaminopryrimidine deaminase (25drapp) (EC 3.5.4.26), encoded by WP_040051869.1.
- 5-Amino-6-(5'-phosphoribosylamino)uracil + H+ + NADPH → 5-Amino-6-(5'-phosphoribitylamino)uracil + NADP+ in the cytosol. 5-amino-6-(5-phosphoribosylamino)uracil reductase (EC 1.1.1.193), encoded by WP_040051869.1.
- 5-Amino-6-(5'-phosphoribitylamino)uracil + H2O → 4-(1-D-Ribitylamino)-5-aminouracil + Phosphate in the cytosol. Pyrimidine phosphatase (EC 3.1.3.-), encoded by WP_040053155.1.
- ATP + GTP → AMP + Guanosine 3'-diphosphate 5'-triphosphate + H+ in the cytosol. GTP diphosphokinase (EC 2.7.6.5), encoded by WP_040049339.1 or WP_084592952.1.
- Guanosine 3'-diphosphate 5'-triphosphate + H2O → GTP + Diphosphate in the cytosol. Guanosine 3'-diphosphate 5'-triphosphate 3'-diphosphatase (EC 3.1.7.2), encoded by WP_087127933.1.
- Guanosine 3'-diphosphate 5'-triphosphate + H2O → H+ + Phosphate + Guanosine 3',5'-bis(diphosphate) in the cytosol. Guanosine-5'-triphosphate,3'-diphosphate diphosphatase (EC 3.6.1.40), encoded by WP_087128703.1.
- 4-Amino-5-hydroxymethyl-2-methylpyrimidine + ATP → 4-Amino-2-methyl-5-phosphomethylpyrimidine + ADP + H+ in the cytosol. Hydroxymethylpyrimidine kinase (ATP) (EC 2.7.1.49), encoded by WP_040049367.1 or WP_040052200.1 or WP_087128367.1.
- Chorismate ⇌ Isochorismate in the cytosol. Isochorismate synthase (EC 5.4.4.2), no gene assigned.
- H2O + Isochorismate → 2,3-Dihydro-2,3-dihydroxybenzoate + Pyruvate in the cytosol. Isochorismatase (EC 3.3.2.1), no gene assigned.
- 2,3-Dihydro-2,3-dihydroxybenzoate + NAD+ ⇌ 2,3-Dihydroxybenzoate + H+ + NADH in the cytosol. 2,3-dihydro-2,3-dihydroxybenzoate dehydrogenase (EC 1.3.1.28), encoded by WP_040049480.1.
- 2,3-Dihydroxybenzoate + ATP → (2,3-Dihydroxybenzoyl)adenylate + Diphosphate in the cytosol. 2,3-dihydroxybenzoate adenylate synthase (EC 2.7.7.58), no gene assigned.
- 3 (2,3-Dihydroxybenzoyl)adenylate + 3 L-seryl-AMP → 6 AMP + Enterochelin + 9 H+ in the cytosol. Enterochelin synthase, no gene assigned.
- H+ + Octanoyl-ACP (n-C8:0ACP) → Acyl carrier protein + Octanoate (protein bound) in the cytosol. Lipoyl(octanoyl) transferase, encoded by WP_096030980.1.
- 3-Methyl-2-oxobutanoate + H2O + 5,10-Methylenetetrahydrofolate → 2-Dehydropantoate + 5,6,7,8-Tetrahydrofolate in the cytosol. 3-methyl-2-oxobutanoate hydroxymethyltransferase (EC 2.1.2.11), encoded by WP_040052900.1.
- 2-Dehydropantoate + H+ + NADPH → NADP+ + (R)-Pantoate in the cytosol. 2-dehydropantoate 2-reductase (EC 1.1.1.169), encoded by WP_040049265.1 or WP_040053687.1.
- H2O + NAD+ → AMP + 2 H+ + NMN in the cytosol. NAD diphosphatase (EC 3.6.1.9), encoded by WP_040049069.1 or WP_040049386.1.
- ATP + H+ + NMN → NAD+ + Diphosphate in the cytosol. Nicotinamide-nucleotide adenylyltransferase (EC 2.7.7.18), encoded by WP_084592724.1.
- ATP + NAD+ → ADP + H+ + NADP+ in the cytosol. NAD kinase (EC 2.7.1.23), encoded by WP_040052930.1.
- H2O + NAD+ → ADPribose + H+ + Nicotinamide in the cytosol. NAD nucleosidase (EC 3.5.1.-), no gene assigned.
- H2O + Nicotinamide → Nicotinate + Ammonium in the cytosol. Nicotinamidase (EC 3.5.1.19), encoded by WP_040048502.1 or WP_087128837.1.
- ATP + H2O + Nicotinate + 5-Phospho-alpha-D-ribose 1-diphosphate → ADP + Nicotinate D-ribonucleotide + Phosphate + Diphosphate in the cytosol. Nicotinic acid mononucleotide pyrophosphorylase (EC 6.3.4.21), encoded by WP_040051380.1.
- ATP + Deamino-NAD+ + Ammonium → AMP + H+ + NAD+ + Diphosphate in the cytosol. NAD synthase (nh3) (EC 6.3.1.5), encoded by WP_040050870.1 or WP_040052959.1.
- ATP + N Ribosylnicotinamide C11H15N2O5 → ADP + H+ + NMN in the cytosol. Ribosylnicotinamide kinase (EC 2.7.1.22), encoded by WP_040053247.1.
- ATP + H+ + L-Serine ⇌ Diphosphate + L-seryl-AMP in the cytosol. (L-seryl)adenylate synthase, encoded by WP_040049682.1.

Genes: WP_040053248.1, WP_087127788.1, WP_084592981.1, WP_040048493.1, WP_040053240.1, WP_040049425.1, WP_087128559.1, WP_040053005.1, WP_040051192.1, WP_040052515.1, WP_040048818.1, WP_040051869.1, WP_040051783.1, WP_040051946.1, WP_087128195.1, WP_040052112.1, WP_040052990.1, WP_087128193.1, WP_087127784.1, WP_040053047.1, WP_040048871.1, WP_040048837.1, WP_040051826.1, WP_040051963.1, WP_040051041.1, WP_040051866.1, WP_040049480.1, WP_040051361.1, WP_040049968.1, WP_087128562.1, WP_040049652.1, WP_087128693.1, WP_040050289.1, WP_040051332.1, WP_040051737.1, WP_040050520.1, WP_040052629.1, WP_040051457.1, WP_040052997.1, WP_087128654.1, WP_040050511.1, WP_040049265.1, WP_040053687.1, WP_040049396.1, WP_040050290.1, WP_040049369.1, WP_087128869.1, WP_035961252.1, WP_040052928.1, WP_040051728.1, WP_040049675.1, WP_040051870.1, WP_040049339.1, WP_087127933.1, WP_040052790.1, WP_040050008.1, WP_040048847.1, WP_040050911.1, WP_040053579.1, WP_040049593.1, WP_040048434.1, WP_040050974.1, WP_040053092.1, WP_040050291.1, WP_040050345.1, WP_087128703.1, WP_084592952.1, WP_040052944.1, WP_040053072.1, WP_040051800.1, WP_040049367.1, WP_040052200.1, WP_087128367.1, WP_040052898.1, WP_040050916.1, WP_040050917.1, WP_040050451.1, WP_040050933.1, WP_096030980.1, WP_040053100.1, WP_040050135.1, WP_040051057.1, WP_040048528.1, WP_040048529.1, WP_040050163.1, WP_040052900.1, WP_087128224.1, WP_040050162.1, WP_087127841.1, WP_087128536.1, WP_040049069.1, WP_040049386.1, WP_040052930.1, WP_040050870.1, WP_040052959.1, WP_040051380.1, WP_084592724.1, WP_040048502.1, WP_087128837.1, WP_040051734.1, WP_040050516.1, WP_087128265.1, WP_040048977.1, WP_040048993.1, WP_040050004.1, WP_040051861.1, WP_040053002.1, WP_040051784.1, WP_040048599.1, WP_087128538.1, WP_040053503.1, WP_040051412.1, WP_087128574.1, WP_052450042.1, WP_040053624.1, WP_040053155.1, WP_087127822.1, WP_040050459.1, WP_040051725.1, WP_040050006.1, WP_087128591.1, WP_040053054.1, WP_040051733.1, WP_052450188.1, WP_040051865.1, WP_040051868.1, WP_040053247.1, WP_040049682.1, WP_040053425.1, WP_040051949.1, WP_040050429.1, WP_040051185.1, WP_040049368.1, WP_084592867.1, WP_040049394.1, WP_040051801.1, WP_040052139.1, WP_040052838.1

Subsystem: Cofactor and Prosthetic Group Biosynthesis